One subsystem of EMBL GEMs Hymenobacter mucosus DSM 28041, a genome-scale metabolic model of Hymenobacter mucosus DSM 28041: 117 reactions and 15 genes.
The model file names no subsystems; reactions are grouped by the subsystem or pathway that their identifiers have in BiGG, VMH, KEGG or MetaCyc, so a group may be only a fragment of its pathway.

1. Acyl-(acyl carrier protein):phosphate acyltransferase (C12:0)
   Dodecanoyl-ACP (n-C12:0ACP) + H+ + Phosphate -> Acyl carrier protein + Dodecanoly-phosphate (n-C12:0)  (cytosol)
   Genes: WP_089331747.1

2. Acyl-phosphate:glycerol-3-phosphate acyltransferase (C12:0)
   Dodecanoly-phosphate (n-C12:0) + Glycerol 3-phosphate -> 1-dodecanoyl-sn-glycerol 3-phosphate + H+ + Phosphate  (cytosol)
   Genes: WP_089334343.1

3. 1-tetradecanoyl-sn-glycerol 3-phosphate O-acyltransferase (n-C12:0), EC 2.3.1.51
   1-dodecanoyl-sn-glycerol 3-phosphate + Dodecanoyl-ACP (n-C12:0ACP) -> Acyl carrier protein + 1,2-didodecanoyl-sn-glycerol 3-phosphate  (cytosol)
   Genes: WP_045689336.1 or WP_089331864.1

4. CDP-diacylglycerol synthetase (n-C12:0), EC 2.7.7.41
   CTP + H+ + 1,2-didodecanoyl-sn-glycerol 3-phosphate -> CDP-1,2-didodecanoylglycerol + Diphosphate  (cytosol)
   Genes: WP_055562202.1 or WP_089333196.1

5. Phosphatidylglycerol synthase (n-C12:0), EC 2.7.8.5
   CDP-1,2-didodecanoylglycerol + Glycerol 3-phosphate -> CMP + H+ + Phosphatidylglycerophosphate (didodecanoyl, n-C12:0)  (cytosol)

6. Phosphatidylglycerol phosphate phosphatase (n-C14:0), EC 3.1.3.27
   H2O + Phosphatidylglycerophosphate (didodecanoyl, n-C12:0) -> Phosphatidylglycerol (didodecanoyl, n-C12:0) + Phosphate  (cytosol)

7. Phosphatidylserine syntase (n-C12:0), EC 2.7.8.8
   CDP-1,2-didodecanoylglycerol + L-Serine -> CMP + H+ + Phosphatidylserine (didodecanoyl, n-C12:0)  (cytosol)
   Genes: WP_089333598.1

8. Phosphatidylserine decarboxylase (n-C12:0), EC 4.1.1.65
   H+ + Phosphatidylserine (didodecanoyl, n-C12:0) -> CO2 + Phosphatidylethanolamine (didodecanoyl, n-C12:0)  (cytosol)
   Genes: WP_045688647.1

9. Phosphatidate phosphatase (n-C12:0)
   H2O + 1,2-didodecanoyl-sn-glycerol 3-phosphate -> 1,2-Diacyl-sn-glycerol (didodecanoyl, n-C12:0) + Phosphate  (cytosol)

10. Diacylglycerol kinase (n-C12:0)
   1,2-Diacyl-sn-glycerol (didodecanoyl, n-C12:0) + ATP -> ADP + H+ + 1,2-didodecanoyl-sn-glycerol 3-phosphate  (cytosol)
   Genes: WP_045687085.1 or WP_089332234.1

11. Acylphosphatase (C12:0)
   Dodecanoly-phosphate (n-C12:0) + H2O -> Dodecanoate (n-C12:0) + 2 H+ + Phosphate  (cytosol)
   Genes: WP_089333159.1

12. Acyl-(acyl carrier protein):phosphate acyltransferase (C14:0)
   H+ + Myristoyl-ACP (n-C14:0ACP) + Phosphate -> Acyl carrier protein + Tetradecanoyl-phosphate (n-C14:0)  (cytosol)
   Genes: WP_089331747.1

13. Acyl-phosphate:glycerol-3-phosphate acyltransferase (C14:0)
   Glycerol 3-phosphate + Tetradecanoyl-phosphate (n-C14:0) -> 1-tetradecanoyl-sn-glycerol 3-phosphate + H+ + Phosphate  (cytosol)
   Genes: WP_089334343.1

14. 1-tetradecanoyl-sn-glycerol 3-phosphate O-acyltransferase (n-C14:0), EC 2.3.1.51
   1-tetradecanoyl-sn-glycerol 3-phosphate + Myristoyl-ACP (n-C14:0ACP) -> Acyl carrier protein + 1,2-ditetradecanoyl-sn-glycerol 3-phosphate  (cytosol)
   Genes: WP_045689336.1 or WP_089331864.1

15. CDP-diacylglycerol synthetase (n-C14:0), EC 2.7.7.41
   CTP + H+ + 1,2-ditetradecanoyl-sn-glycerol 3-phosphate -> CDP-1,2-ditetradecanoylglycerol + Diphosphate  (cytosol)
   Genes: WP_055562202.1 or WP_089333196.1

16. Phosphatidylglycerol synthase (n-C14:0)
   CDP-1,2-ditetradecanoylglycerol + Glycerol 3-phosphate -> CMP + H+ + Phosphatidylglycerophosphate (ditetradecanoyl, n-C14:0)  (cytosol)

17. Phosphatidylglycerol phosphate phosphatase (n-C14:0)
   H2O + Phosphatidylglycerophosphate (ditetradecanoyl, n-C14:0) -> Phosphatidylglycerol (ditetradecanoyl, n-C14:0) + Phosphate  (cytosol)

18. Phosphatidylserine syntase (n-C14:0)
   CDP-1,2-ditetradecanoylglycerol + L-Serine -> CMP + H+ + Phosphatidylserine (ditetradecanoyl, n-C14:0)  (cytosol)
   Genes: WP_089333598.1

19. Phosphatidylserine decarboxylase (n-C14:0)
   H+ + Phosphatidylserine (ditetradecanoyl, n-C14:0) -> CO2 + Phosphatidylethanolamine (ditetradecanoyl, n-C14:0)  (cytosol)
   Genes: WP_045688647.1

20. Phosphatidate phosphatase (n-C14:0)
   H2O + 1,2-ditetradecanoyl-sn-glycerol 3-phosphate -> 1,2-Diacyl-sn-glycerol (ditetradecanoyl, n-C14:0) + Phosphate  (cytosol)

21. Diacylglycerol kinase (n-C14:0)
   1,2-Diacyl-sn-glycerol (ditetradecanoyl, n-C14:0) + ATP -> ADP + H+ + 1,2-ditetradecanoyl-sn-glycerol 3-phosphate  (cytosol)
   Genes: WP_045687085.1 or WP_089332234.1

22. Acylphosphatase (C14:0)
   H2O + Tetradecanoyl-phosphate (n-C14:0) -> 2 H+ + Phosphate + Tetradecanoate (n-C14:0)  (cytosol)
   Genes: WP_089333159.1

23. Acyl-(acyl carrier protein):phosphate acyltransferase (C14:1)
   H+ + Phosphate + Cis-tetradec-7-enoyl-[acyl-carrier protein] (n-C14:1) -> Acyl carrier protein + Tetradecanoyl-phosphate (n-C14:1)  (cytosol)
   Genes: WP_089331747.1

24. Acyl-phosphate:glycerol-3-phosphate acyltransferase (C14:1)
   Glycerol 3-phosphate + Tetradecanoyl-phosphate (n-C14:1) -> 1-tetradec-7-enoyl-sn-glycerol 3-phosphate + H+ + Phosphate  (cytosol)
   Genes: WP_089334343.1

25. 1-tetradec-7-enoyl-sn-glycerol 3-phosphate O-acyltransferase (n-C14:1), EC 2.3.1.51
   1-tetradec-7-enoyl-sn-glycerol 3-phosphate + Cis-tetradec-7-enoyl-[acyl-carrier protein] (n-C14:1) -> Acyl carrier protein + 1,2-ditetradec-7-enoyl-sn-glycerol 3-phosphate  (cytosol)
   Genes: WP_045689336.1 or WP_089331864.1

26. CDP-diacylglycerol synthetase (n-C14:1), EC 2.7.7.41
   CTP + H+ + 1,2-ditetradec-7-enoyl-sn-glycerol 3-phosphate -> CDP-1,2-ditetradec-7-enoylglycerol + Diphosphate  (cytosol)
   Genes: WP_089333196.1

27. Phosphatidylserine syntase (n-C14:1)
   CDP-1,2-ditetradec-7-enoylglycerol + L-Serine -> CMP + H+ + Phosphatidylserine (ditetradec-7-enoyl, n-C14:1)  (cytosol)
   Genes: WP_089333598.1

28. Phosphatidylserine decarboxylase (n-C14:1)
   H+ + Phosphatidylserine (ditetradec-7-enoyl, n-C14:1) -> CO2 + Phosphatidylethanolamine (ditetradec-7-enoyl, n-C14:1)  (cytosol)
   Genes: WP_045688647.1

29. Phosphatidate phosphatase (n-C14:1)
   H2O + 1,2-ditetradec-7-enoyl-sn-glycerol 3-phosphate -> 1,2-Diacyl-sn-glycerol (ditetradec-7-enoyl, n-C14:1) + Phosphate  (cytosol)

30. Diacylglycerol kinase (n-C14:1)
   1,2-Diacyl-sn-glycerol (ditetradec-7-enoyl, n-C14:1) + ATP -> ADP + H+ + 1,2-ditetradec-7-enoyl-sn-glycerol 3-phosphate  (cytosol)
   Genes: WP_045687085.1 or WP_089332234.1

31. Acylphosphatase (C14:1)
   H2O + Tetradecanoyl-phosphate (n-C14:1) -> 2 H+ + Phosphate + Tetradecenoate (n-C14:1)  (cytosol)
   Genes: WP_089333159.1

32. 2-acyl-glycerophospho-glycerol acyltransferase (n-C14:1)
   2-Acyl-sn-glycero-3-phosphoglycerol (n-C14:1) + ATP + Tetradecenoate (n-C14:1) -> AMP + Phosphatidylglycerol (ditetradec-7-enoyl, n-C14:1) + Diphosphate  (cytosol)

33. Acyl-(acyl carrier protein):phosphate acyltransferase (C16:0)
   H+ + Palmitoyl-ACP (n-C16:0ACP) + Phosphate -> Acyl carrier protein + Hexadecanoyl-phosphate (n-C16:0)  (cytosol)
   Genes: WP_089331747.1

34. Acyl-phosphate:glycerol-3-phosphate acyltransferase (C16:0)
   Glycerol 3-phosphate + Hexadecanoyl-phosphate (n-C16:0) -> 1-hexadecanoyl-sn-glycerol 3-phosphate + H+ + Phosphate  (cytosol)
   Genes: WP_089334343.1

35. 1-hexadecanoyl-sn-glycerol 3-phosphate O-acyltransferase (n-C16:0), EC 2.3.1.51
   1-hexadecanoyl-sn-glycerol 3-phosphate + Palmitoyl-ACP (n-C16:0ACP) -> Acyl carrier protein + 1,2-dihexadecanoyl-sn-glycerol 3-phosphate  (cytosol)
   Genes: WP_045689336.1 or WP_089331864.1

36. CDP-diacylglycerol synthetase (n-C16:0), EC 2.7.7.41
   CTP + H+ + 1,2-dihexadecanoyl-sn-glycerol 3-phosphate -> CDP-1,2-dihexadecanoylglycerol + Diphosphate  (cytosol)
   Genes: WP_055562202.1 or WP_089333196.1

37. Phosphatidylglycerol synthase (n-C16:0), EC 2.7.8.5
   CDP-1,2-dihexadecanoylglycerol + Glycerol 3-phosphate -> CMP + H+ + Phosphatidylglycerophosphate (dihexadecanoyl, n-C16:0)  (cytosol)

38. Phosphatidylglycerol phosphate phosphatase (n-C16:0), EC 3.1.3.27
   H2O + Phosphatidylglycerophosphate (dihexadecanoyl, n-C16:0) -> Phosphatidylglycerol (dihexadecanoyl, n-C16:0) + Phosphate  (cytosol)

39. Phosphatidylserine syntase (n-C16:0), EC 2.7.8.8
   CDP-1,2-dihexadecanoylglycerol + L-Serine -> CMP + H+ + Phosphatidylserine (dihexadecanoyl, n-C16:0)  (cytosol)
   Genes: WP_089333598.1

40. Phosphatidylserine decarboxylase (n-C16:0), EC 4.1.1.65
   H+ + Phosphatidylserine (dihexadecanoyl, n-C16:0) -> CO2 + Phosphatidylethanolamine (dihexadecanoyl, n-C16:0)  (cytosol)
   Genes: WP_045688647.1

41. Phosphatidate phosphatase (n-C16:0), EC 3.1.3.4
   H2O + 1,2-dihexadecanoyl-sn-glycerol 3-phosphate -> 1,2-Diacyl-sn-glycerol (dihexadecanoyl, n-C16:0) + Phosphate  (cytosol)

42. Diacylglycerol kinase (n-C16:0), EC 2.7.1.107
   1,2-Diacyl-sn-glycerol (dihexadecanoyl, n-C16:0) + ATP -> ADP + H+ + 1,2-dihexadecanoyl-sn-glycerol 3-phosphate  (cytosol)
   Genes: WP_045687085.1 or WP_089332234.1

43. Acylphosphatase (C16:0)
   H2O + Hexadecanoyl-phosphate (n-C16:0) -> 2 H+ + Hexadecanoate (n-C16:0) + Phosphate  (cytosol)
   Genes: WP_089333159.1

44. Acyl-(acyl carrier protein):phosphate acyltransferase (C16:1)
   H+ + Cis-hexadec-9-enoyl-[acyl-carrier protein] (n-C16:1) + Phosphate -> Acyl carrier protein + Hexadecanoyl-phosphate (n-C16:1)  (cytosol)
   Genes: WP_089331747.1

45. Acyl-phosphate:glycerol-3-phosphate acyltransferase (C16:1)
   Glycerol 3-phosphate + Hexadecanoyl-phosphate (n-C16:1) -> 1-hexadec-9-enoyl-sn-glycerol 3-phosphate + H+ + Phosphate  (cytosol)
   Genes: WP_089334343.1

46. 1-hexadec-7-enoyl-sn-glycerol 3-phosphate O-acyltransferase (n-C16:1), EC 2.3.1.51
   1-hexadec-9-enoyl-sn-glycerol 3-phosphate + Cis-hexadec-9-enoyl-[acyl-carrier protein] (n-C16:1) -> Acyl carrier protein + 1,2-dihexadec-9-enoyl-sn-glycerol 3-phosphate  (cytosol)
   Genes: WP_045689336.1 or WP_089331864.1

47. CDP-diacylglycerol synthetase (n-C16:1), EC 2.7.7.41
   CTP + H+ + 1,2-dihexadec-9-enoyl-sn-glycerol 3-phosphate -> CDP-1,2-dihexadec-9-enoylglycerol + Diphosphate  (cytosol)
   Genes: WP_055562202.1 or WP_089333196.1

48. Phosphatidylglycerol synthase (n-C16:1), EC 2.7.8.5
   CDP-1,2-dihexadec-9-enoylglycerol + Glycerol 3-phosphate -> CMP + H+ + Phosphatidylglycerophosphate (dihexadec-9-enoyl, n-C16:1)  (cytosol)

49. Phosphatidylglycerol phosphate phosphatase (n-C16:1), EC 3.1.3.27
   H2O + Phosphatidylglycerophosphate (dihexadec-9-enoyl, n-C16:1) -> Phosphatidylglycerol (dihexadec-9-enoyl, n-C16:1) + Phosphate  (cytosol)

50. Phosphatidylserine syntase (n-C16:1), EC 2.7.8.8
   CDP-1,2-dihexadec-9-enoylglycerol + L-Serine -> CMP + H+ + Phosphatidylserine (dihexadec-9-enoyl, n-C16:1)  (cytosol)
   Genes: WP_089333598.1

51. Phosphatidylserine decarboxylase (n-C16:1), EC 4.1.1.65
   H+ + Phosphatidylserine (dihexadec-9-enoyl, n-C16:1) -> CO2 + Phosphatidylethanolamine (dihexadec-9enoyl, n-C16:1)  (cytosol)
   Genes: WP_045688647.1

52. Phosphatidate phosphatase (n-C16:1)
   H2O + 1,2-dihexadec-9-enoyl-sn-glycerol 3-phosphate -> 1,2-Diacyl-sn-glycerol (dihexadec-9-enoyl, n-C16:1) + Phosphate  (cytosol)

53. Diacylglycerol kinase (n-C16:1)
   1,2-Diacyl-sn-glycerol (dihexadec-9-enoyl, n-C16:1) + ATP -> ADP + H+ + 1,2-dihexadec-9-enoyl-sn-glycerol 3-phosphate  (cytosol)
   Genes: WP_045687085.1 or WP_089332234.1

54. Acylphosphatase (C16:1)
   H2O + Hexadecanoyl-phosphate (n-C16:1) -> 2 H+ + Hexadecenoate (n-C16:1) + Phosphate  (cytosol)
   Genes: WP_089333159.1

55. Acyl-(acyl carrier protein):phosphate acyltransferase (C18:0)
   H+ + Octadecanoyl-ACP (n-C18:0ACP) + Phosphate -> Acyl carrier protein + Octadecanoyl-phosphate (n-C18:0)  (cytosol)
   Genes: WP_089331747.1

56. Acyl-phosphate:glycerol-3-phosphate acyltransferase (C18:0)
   Glycerol 3-phosphate + Octadecanoyl-phosphate (n-C18:0) -> 1-octadecanoyl-sn-glycerol 3-phosphate + H+ + Phosphate  (cytosol)
   Genes: WP_089334343.1

57. 1-octadecanoyl-sn-glycerol 3-phosphate O-acyltransferase (n-C18:0), EC 2.3.1.51
   1-octadecanoyl-sn-glycerol 3-phosphate + Octadecanoyl-ACP (n-C18:0ACP) -> Acyl carrier protein + 1,2-dioctadecanoyl-sn-glycerol 3-phosphate  (cytosol)
   Genes: WP_045689336.1 or WP_089331864.1

58. CDP-diacylglycerol synthetase (n-C18:0), EC 2.7.7.41
   CTP + H+ + 1,2-dioctadecanoyl-sn-glycerol 3-phosphate -> CDP-1,2-dioctadecanoylglycerol + Diphosphate  (cytosol)
   Genes: WP_055562202.1 or WP_089333196.1

59. Phosphatidylglycerol synthase (n-C18:0), EC 2.7.8.5
   CDP-1,2-dioctadecanoylglycerol + Glycerol 3-phosphate -> CMP + H+ + Phosphatidylglycerophosphate (dioctadecanoyl, n-C18:0)  (cytosol)

60. Phosphatidylglycerol phosphate phosphatase (n-C18:0), EC 3.1.3.27
   H2O + Phosphatidylglycerophosphate (dioctadecanoyl, n-C18:0) -> Phosphatidylglycerol (dioctadecanoyl, n-C18:0) + Phosphate  (cytosol)

61. Phosphatidylserine syntase (n-C18:0), EC 2.7.8.8
   CDP-1,2-dioctadecanoylglycerol + L-Serine -> CMP + H+ + Phosphatidylserine (dioctadecanoyl, n-C18:0)  (cytosol)
   Genes: WP_089333598.1

62. Phosphatidylserine decarboxylase (n-C18:0), EC 4.1.1.65
   H+ + Phosphatidylserine (dioctadecanoyl, n-C18:0) -> CO2 + Phosphatidylethanolamine (dioctadecanoyl, n-C18:0)  (cytosol)
   Genes: WP_045688647.1

63. Phosphatidate phosphatase (n-C18:0)
   H2O + 1,2-dioctadecanoyl-sn-glycerol 3-phosphate -> 1,2-Diacyl-sn-glycerol (dioctadecanoyl, n-C18:0) + Phosphate  (cytosol)

64. Diacylglycerol kinase (n-C18:0)
   1,2-Diacyl-sn-glycerol (dioctadecanoyl, n-C18:0) + ATP -> ADP + H+ + 1,2-dioctadecanoyl-sn-glycerol 3-phosphate  (cytosol)
   Genes: WP_045687085.1 or WP_089332234.1

65. Acyl-(acyl carrier protein):phosphate acyltransferase (C18:1)
   H+ + Cis-octadec-11-enoyl-[acyl-carrier protein] (n-C18:1) + Phosphate -> Acyl carrier protein + Octadecanoyl-phosphate (n-C18:1)  (cytosol)
   Genes: WP_089331747.1

66. Acyl-phosphate:glycerol-3-phosphate acyltransferase (C18:1)
   Glycerol 3-phosphate + Octadecanoyl-phosphate (n-C18:1) -> 1-octadec-11-enoyl-sn-glycerol 3-phosphate + H+ + Phosphate  (cytosol)
   Genes: WP_089334343.1

67. 1-octadec-7-enoyl-sn-glycerol 3-phosphate O-acyltransferase (n-C18:1), EC 2.3.1.51
   1-octadec-11-enoyl-sn-glycerol 3-phosphate + Cis-octadec-11-enoyl-[acyl-carrier protein] (n-C18:1) -> Acyl carrier protein + 1,2-dioctadec-11-enoyl-sn-glycerol 3-phosphate  (cytosol)
   Genes: WP_045689336.1 or WP_089331864.1

68. CDP-diacylglycerol synthetase (n-C18:1), EC 2.7.7.41
   CTP + H+ + 1,2-dioctadec-11-enoyl-sn-glycerol 3-phosphate -> CDP-1,2-dioctadec-11-enoylglycerol + Diphosphate  (cytosol)
   Genes: WP_055562202.1 or WP_089333196.1

69. Phosphatidylglycerol synthase (n-C18:1), EC 2.7.8.5
   CDP-1,2-dioctadec-11-enoylglycerol + Glycerol 3-phosphate -> CMP + H+ + Phosphatidylglycerophosphate (dioctadec-11-enoyl, n-C18:1)  (cytosol)

70. Phosphatidylglycerol phosphate phosphatase (n-C18:1), EC 3.1.3.27
   H2O + Phosphatidylglycerophosphate (dioctadec-11-enoyl, n-C18:1) -> Phosphatidylglycerol (dioctadec-11-enoyl, n-C18:1) + Phosphate  (cytosol)

71. Phosphatidylserine syntase (n-C18:1), EC 2.7.8.8
   CDP-1,2-dioctadec-11-enoylglycerol + L-Serine -> CMP + H+ + Phosphatidylserine (dioctadec-11-enoyl, n-C18:1)  (cytosol)
   Genes: WP_089333598.1

72. Phosphatidylserine decarboxylase (n-C18:1), EC 4.1.1.65
   H+ + Phosphatidylserine (dioctadec-11-enoyl, n-C18:1) -> CO2 + Phosphatidylethanolamine (dioctadec-11-enoyl, n-C18:1)  (cytosol)
   Genes: WP_045688647.1

73. Acylphosphatase (C18:1)
   H2O + Octadecanoyl-phosphate (n-C18:1) -> 2 H+ + Octadecenoate (n-C18:1) + Phosphate  (cytosol)
   Genes: WP_089333159.1

74. Diacylglycerol kinase (n-C18:1)
   1,2-Diacyl-sn-glycerol (dioctadec-11-enoyl, n-C18:1) + ATP -> ADP + H+ + 1,2-dioctadec-11-enoyl-sn-glycerol 3-phosphate  (cytosol)
   Genes: WP_045687085.1 or WP_089332234.1

75. Glycerophosphodiester phosphodiesterase (Glycerophosphoethanolamine), EC 3.1.4.46
   Sn-Glycero-3-phosphoethanolamine + H2O -> Ethanolamine + Glycerol 3-phosphate + H+  (cytosol)
   Genes: WP_089331367.1 or WP_089334059.1

76. Glycerol-3-phosphate dehydrogenase (NAD), EC 1.1.1.94
   Glycerol 3-phosphate + Nicotinamide adenine dinucleotide <-> Dihydroxyacetone phosphate + H+ + Nicotinamide adenine dinucleotide - reduced  (cytosol)
   Genes: WP_082455553.1

77. Glycerophosphodiester phosphodiesterase (Glycerophosphoglycerol), EC 3.1.4.46
   Glycerophosphoglycerol + H2O -> Glycerol + Glycerol 3-phosphate + H+  (cytosol)
   Genes: WP_089334059.1

78. Phosphatidate phosphatase (periplasmic, n-C18:1)
   H2O + 1,2-dioctadec-11-enoyl-sn-glycerol 3-phosphate -> 1,2-Diacyl-sn-glycerol (dioctadec-11-enoyl, n-C18:1) + Phosphate  (periplasm)

79. Phospholipase A1 (phosphatidylglycerol, n-C14:1) (periplasm)
   H2O + Phosphatidylglycerol (ditetradec-7-enoyl, n-C14:1) -> 2-Acyl-sn-glycero-3-phosphoglycerol (n-C14:1) + H+ + Tetradecenoate (n-C14:1)  (periplasm)

80. Phospholipase A2 (phosphatidate, n-C12:0) (periplasm), EC 3.1.1.4
   H2O + 1,2-didodecanoyl-sn-glycerol 3-phosphate -> 1-dodecanoyl-sn-glycerol 3-phosphate + Dodecanoate (n-C12:0) + H+  (periplasm)

81. Lysophospholipase L1 (2-acylglycerophosphotidate, n-C12:0) (periplasm), EC 3.1.1.5
   1-dodecanoyl-sn-glycerol 3-phosphate + H2O -> Dodecanoate (n-C12:0) + Glycerol 3-phosphate + H+  (periplasm)
   Genes: WP_089331766.1

82. Phospholipase A2 (phosphatidate, n-C14:0) (periplasm), EC 3.1.1.4
   H2O + 1,2-ditetradecanoyl-sn-glycerol 3-phosphate -> 1-tetradecanoyl-sn-glycerol 3-phosphate + H+ + Tetradecanoate (n-C14:0)  (periplasm)

83. Lysophospholipase L1 (2-acylglycerophosphotidate, n-C14:0) (periplasm), EC 3.1.1.5
   1-tetradecanoyl-sn-glycerol 3-phosphate + H2O -> Glycerol 3-phosphate + H+ + Tetradecanoate (n-C14:0)  (periplasm)
   Genes: WP_089331766.1

84. Phospholipase A2 (phosphatidate, n-C14:1) (periplasm), EC 3.1.1.4
   H2O + 1,2-ditetradec-7-enoyl-sn-glycerol 3-phosphate -> 1-tetradec-7-enoyl-sn-glycerol 3-phosphate + H+ + Tetradecenoate (n-C14:1)  (periplasm)

85. Lysophospholipase L1 (2-acylglycerophosphotidate, n-C14:1) (periplasm), EC 3.1.1.5
   1-tetradec-7-enoyl-sn-glycerol 3-phosphate + H2O -> Glycerol 3-phosphate + H+ + Tetradecenoate (n-C14:1)  (periplasm)
   Genes: WP_089331766.1

86. Phospholipase A2 (phosphatidate, n-C16:0) (periplasm), EC 3.1.1.4
   H2O + 1,2-dihexadecanoyl-sn-glycerol 3-phosphate -> 1-hexadecanoyl-sn-glycerol 3-phosphate + H+ + Hexadecanoate (n-C16:0)  (periplasm)

87. Lysophospholipase L1 (2-acylglycerophosphotidate, n-C16:0) (periplasm), EC 3.1.1.5
   1-hexadecanoyl-sn-glycerol 3-phosphate + H2O -> Glycerol 3-phosphate + H+ + Hexadecanoate (n-C16:0)  (periplasm)
   Genes: WP_089331766.1

88. Phospholipase A2 (phosphatidate, n-C16:1) (periplasm)
   H2O + 1,2-dihexadec-9-enoyl-sn-glycerol 3-phosphate -> 1-hexadec-9-enoyl-sn-glycerol 3-phosphate + H+ + Hexadecenoate (n-C16:1)  (periplasm)

89. Lysophospholipase L1 (2-acylglycerophosphotidate, n-C16:1) (periplasm)
   1-hexadec-9-enoyl-sn-glycerol 3-phosphate + H2O -> Glycerol 3-phosphate + H+ + Hexadecenoate (n-C16:1)  (periplasm)
   Genes: WP_089331766.1

90. Phospholipase A2 (phosphatidate, n-C18:0) (periplasm), EC 3.1.1.4
   H2O + 1,2-dioctadecanoyl-sn-glycerol 3-phosphate -> 1-octadecanoyl-sn-glycerol 3-phosphate + H+ + Octadecanoate (n-C18:0)  (periplasm)

91. Lysophospholipase L1 (2-acylglycerophosphotidate, n-C18:0) (periplasm), EC 3.1.1.5
   1-octadecanoyl-sn-glycerol 3-phosphate + H2O -> Glycerol 3-phosphate + H+ + Octadecanoate (n-C18:0)  (periplasm)
   Genes: WP_089331766.1

92. Phospholipase A2 (phosphatidylethanolamine, n-C12:0) (periplasm)
   H2O + Phosphatidylethanolamine (didodecanoyl, n-C12:0) -> 1-Acyl-sn-glycero-3-phosphoethanolamine (n-C12:0) + Dodecanoate (n-C12:0) + H+  (periplasm)

93. Lysophospholipase L1 (2-acylglycerophosphoethanolamine, n-C12:0) (periplasm)
   1-Acyl-sn-glycero-3-phosphoethanolamine (n-C12:0) + H2O -> Dodecanoate (n-C12:0) + Sn-Glycero-3-phosphoethanolamine + H+  (periplasm)
   Genes: WP_089331766.1

94. Phospholipase A2 (phosphatidylethanolamine, n-C14:0) (periplasm)
   H2O + Phosphatidylethanolamine (ditetradecanoyl, n-C14:0) -> 1-Acyl-sn-glycero-3-phosphoethanolamine (n-C14:0) + H+ + Tetradecanoate (n-C14:0)  (periplasm)

95. Lysophospholipase L1 (2-acylglycerophosphoethanolamine, n-C14:0) (periplasm)
   1-Acyl-sn-glycero-3-phosphoethanolamine (n-C14:0) + H2O -> Sn-Glycero-3-phosphoethanolamine + H+ + Tetradecanoate (n-C14:0)  (periplasm)
   Genes: WP_089331766.1

96. Phospholipase A2 (phosphatidylethanolamine, n-C14:1) (periplasm)
   H2O + Phosphatidylethanolamine (ditetradec-7-enoyl, n-C14:1) -> 1-Acyl-sn-glycero-3-phosphoethanolamine (n-C14:1) + H+ + Tetradecenoate (n-C14:1)  (periplasm)

97. Lysophospholipase L1 (2-acylglycerophosphoethanolamine, n-C14:1) (periplasm)
   1-Acyl-sn-glycero-3-phosphoethanolamine (n-C14:1) + H2O -> Sn-Glycero-3-phosphoethanolamine + H+ + Tetradecenoate (n-C14:1)  (periplasm)
   Genes: WP_089331766.1

98. Phospholipase A2 (phosphatidylethanolamine, n-C16:0) (periplasm)
   H2O + Phosphatidylethanolamine (dihexadecanoyl, n-C16:0) -> 1-Acyl-sn-glycero-3-phosphoethanolamine (n-C16:0) + H+ + Hexadecanoate (n-C16:0)  (periplasm)

99. Lysophospholipase L1 (2-acylglycerophosphoethanolamine, n-C16:0) (periplasm)
   1-Acyl-sn-glycero-3-phosphoethanolamine (n-C16:0) + H2O -> Sn-Glycero-3-phosphoethanolamine + H+ + Hexadecanoate (n-C16:0)  (periplasm)
   Genes: WP_089331766.1

100. Phospholipase A2 (phosphatidylethanolamine, n-C16:1) (periplasm)
   H2O + Phosphatidylethanolamine (dihexadec-9enoyl, n-C16:1) -> 1-Acyl-sn-glycero-3-phosphoethanolamine (n-C16:1) + H+ + Hexadecenoate (n-C16:1)  (periplasm)

101. Lysophospholipase L1 (2-acylglycerophosphoethanolamine, n-C16:1) (periplasm)
   1-Acyl-sn-glycero-3-phosphoethanolamine (n-C16:1) + H2O -> Sn-Glycero-3-phosphoethanolamine + H+ + Hexadecenoate (n-C16:1)  (periplasm)
   Genes: WP_089331766.1

102. Phospholipase A2 (phosphatidylethanolamine, n-C18:0) (periplasm)
   H2O + Phosphatidylethanolamine (dioctadecanoyl, n-C18:0) -> 1-Acyl-sn-glycero-3-phosphoethanolamine (n-C18:0) + H+ + Octadecanoate (n-C18:0)  (periplasm)

103. Lysophospholipase L1 (2-acylglycerophosphoethanolamine, n-C18:0) (periplasm)
   1-Acyl-sn-glycero-3-phosphoethanolamine (n-C18:0) + H2O -> Sn-Glycero-3-phosphoethanolamine + H+ + Octadecanoate (n-C18:0)  (periplasm)
   Genes: WP_089331766.1

104. Phospholipase A2 (phosphatidylethanolamine, n-C18:1) (periplasm)
   H2O + Phosphatidylethanolamine (dioctadec-11-enoyl, n-C18:1) -> 1-Acyl-sn-glycero-3-phosphoethanolamine (n-C18:1) + H+ + Octadecenoate (n-C18:1)  (periplasm)

105. Lysophospholipase L1 (2-acylglycerophosphoethanolamine, n-C18:1) (periplasm)
   1-Acyl-sn-glycero-3-phosphoethanolamine (n-C18:1) + H2O -> Sn-Glycero-3-phosphoethanolamine + H+ + Octadecenoate (n-C18:1)  (periplasm)
   Genes: WP_089331766.1

106. Phospholipase A2 (phosphatidylglycerol, n-C12:0) (periplasm)
   H2O + Phosphatidylglycerol (didodecanoyl, n-C12:0) -> 1-Acyl-sn-glycero-3-phosphoglycerol (n-C12:0) + Dodecanoate (n-C12:0) + H+  (periplasm)

107. Lysophospholipase L1 (2-acylglycerophosphoglycerol, n-C12:0) (periplasm)
   1-Acyl-sn-glycero-3-phosphoglycerol (n-C12:0) + H2O -> Dodecanoate (n-C12:0) + Glycerophosphoglycerol + H+  (periplasm)
   Genes: WP_089331766.1

108. Phospholipase A2 (phosphatidylglycerol, n-C14:0) (periplasm)
   H2O + Phosphatidylglycerol (ditetradecanoyl, n-C14:0) -> 1-Acyl-sn-glycero-3-phosphoglycerol (n-C14:0) + H+ + Tetradecanoate (n-C14:0)  (periplasm)

109. Lysophospholipase L1 (2-acylglycerophosphoglycerol, n-C14:0) (periplasm)
   1-Acyl-sn-glycero-3-phosphoglycerol (n-C14:0) + H2O -> Glycerophosphoglycerol + H+ + Tetradecanoate (n-C14:0)  (periplasm)
   Genes: WP_089331766.1

110. Phospholipase A2 (phosphatidylglycerol, n-C16:0) (periplasm)
   H2O + Phosphatidylglycerol (dihexadecanoyl, n-C16:0) -> 1-Acyl-sn-glycero-3-phosphoglycerol (n-C16:0) + H+ + Hexadecanoate (n-C16:0)  (periplasm)

111. Lysophospholipase L1 (2-acylglycerophosphoglycerol, n-C16:0) (periplasm)
   1-Acyl-sn-glycero-3-phosphoglycerol (n-C16:0) + H2O -> Glycerophosphoglycerol + H+ + Hexadecanoate (n-C16:0)  (periplasm)
   Genes: WP_089331766.1

112. Phospholipase A2 (phosphatidylglycerol, n-C16:1) (periplasm)
   H2O + Phosphatidylglycerol (dihexadec-9-enoyl, n-C16:1) -> 1-Acyl-sn-glycero-3-phosphoglycerol (n-C16:1) + H+ + Hexadecenoate (n-C16:1)  (periplasm)

113. Lysophospholipase L1 (2-acylglycerophosphoglycerol, n-C16:1) (periplasm)
   1-Acyl-sn-glycero-3-phosphoglycerol (n-C16:1) + H2O -> Glycerophosphoglycerol + H+ + Hexadecenoate (n-C16:1)  (periplasm)
   Genes: WP_089331766.1

114. Phospholipase A2 (phosphatidylglycerol, n-C18:0) (periplasm)
   H2O + Phosphatidylglycerol (dioctadecanoyl, n-C18:0) -> 1-Acyl-sn-glycero-3-phosphoglycerol (n-C18:0) + H+ + Octadecanoate (n-C18:0)  (periplasm)

115. Lysophospholipase L1 (2-acylglycerophosphoglycerol, n-C18:0) (periplasm)
   1-Acyl-sn-glycero-3-phosphoglycerol (n-C18:0) + H2O -> Glycerophosphoglycerol + H+ + Octadecanoate (n-C18:0)  (periplasm)
   Genes: WP_089331766.1

116. Phospholipase A2 (phosphatidylglycerol, n-C18:1) (periplasm)
   H2O + Phosphatidylglycerol (dioctadec-11-enoyl, n-C18:1) -> 1-Acyl-sn-glycero-3-phosphoglycerol (n-C18:1) + H+ + Octadecenoate (n-C18:1)  (periplasm)

117. Lysophospholipase L1 (2-acylglycerophosphoglycerol, n-C18:1) (periplasm)
   1-Acyl-sn-glycero-3-phosphoglycerol (n-C18:1) + H2O -> Glycerophosphoglycerol + H+ + Octadecenoate (n-C18:1)  (periplasm)
   Genes: WP_089331766.1

Genes: WP_089331747.1, WP_045689336.1, WP_089331864.1, WP_089334343.1, WP_089333159.1, WP_045687085.1, WP_089332234.1, WP_055562202.1, WP_089333196.1, WP_082455553.1, WP_089331367.1, WP_089334059.1, WP_089331766.1, WP_045688647.1, WP_089333598.1

Subsystem: Glycerophospholipid metabolism